Organism: Colletotrichum tanaceti. Proteins placed by automatic annotation (unreviewed entries).

Member: enoyl-CoA hydratase 2 (EC 4.2.1.119); (3R)-hydroxyacyl-CoA dehydrogenase (EC 1.1.1.n12). Genes: fox-2 (CTA1_38, A0A4U6XGL4)
  a (3R)-3-hydroxyacyl-CoA = a (2E)-enoyl-CoA + H2O [RHEA:26526]
  a (3R)-3-hydroxyacyl-CoA + NAD(+) = a 3-oxoacyl-CoA + NADH + H(+) [RHEA:32711]
Other members. Genes: Ech1 (CTA1_11802, A0A4U6X945)

Pathway: fatty acid beta-oxidation (lipid metabolism) in Colletotrichum tanaceti.
